Lysine biosynthesis in Elizabethkingia occulta
Subsystem of 1867263.3 (emmamglass/ProbioticsAndWomensHealth), a genome-scale metabolic model of Elizabethkingia occulta. It holds 11 reactions and 17 genes.
The model file names no subsystems; reactions are grouped by the subsystem or pathway that their identifiers have in BiGG, VMH, KEGG or MetaCyc, so a group may be only a fragment of its pathway.
The model names genes by KEGG entries, such as spw:SPCG_0154. These are probably homologs, not this organism's own genes.

- N-Succinyl-L-2,6-diaminopimelate + H2O ⇌ LL-2,6-Diaminopimelate + Succinate in the cytosol. N-Succinyl-LL-2,6-diaminoheptanedioate amidohydrolase (EC 3.5.1.18), encoded by spw:SPCG_0154 or loki:Lokiarch_52880.
- LL-2,6-Diaminopimelate ⇌ meso-2,6-Diaminopimelate in the cytosol. DAPE (EC 5.1.1.7), encoded by emn:M876_10245.
- meso-2,6-Diaminopimelate + UDP-N-acetylmuramoyl-L-alanyl-D-glutamate + ATP → UDP-N-acetylmuramoyl-L-alanyl-D-gamma-glutamyl-meso-2-6-diaminopimelate + ADP + Phosphate + H+ in the cytosol. Udp-N-Acetylmuramoyl-L-Alanyl-D-Glutamate:(L)-Meso-2,6-Diaminoheptanedioate Gamma-Ligase (Adp-Forming) (EC 6.3.2.13), encoded by ego:BBD34_09770.
- ATP + Ala-Ala + UDP-N-acetylmuramoyl-L-alanyl-D-gamma-glutamyl-meso-2-6-diaminopimelate ⇌ ADP + Phosphate + H+ + UDP-N-acetylmuramoyl-L-alanyl-D-glutamyl-6-carboxy-L-lysyl-D-alanyl- D-alanine in the cytosol. UDP-N-acetylmuramoyl-L-alanyl-D-glutamyl-meso-2,6-diaminopimeloyl-D-alanyl-D-alanine synthetase (EC 6.3.2.10, 6.3.2.15), encoded by kim:G3T16_04170 or hmo:HM1_1592 or ego:BBD34_17875.
- H+ + meso-2,6-Diaminopimelate → CO2 + L-Lysine in the cytosol. DAP-decarboxylase (EC 4.1.1.20), encoded by ego:BBD34_09935.
- 2-Oxoglutarate + N-Succinyl-L-2,6-diaminopimelate ⇌ N-Succinyl-L-2-amino-6-oxopimelate + L-Glutamate in the cytosol. N-Succinyl-L-2,6-Diaminoheptanedioate:2-Oxoglutarate Amino-Transferase (EC 2.6.1.17), encoded by egm:AYC65_14940 or een:BBD30_07640.
- L-2-Aminoadipate + 2-Oxoglutarate ⇌ L-Glutamate + 2-Oxoadipate in the cytosol. 2-Aminoadipic Aminotransferase (EC 2.6.1.39), encoded by kbs:EPA93_25850 or ctm:Cabther_A1999.
- H2O + Succinyl-CoA + tetrahydrodipicolinate ⇌ N-Succinyl-L-2-amino-6-oxopimelate + CoA in the cytosol. Succinyl-Coa:2,3,4,5-Tetrahydropyridine-2,6-Dicarboxylate N-Succinyltransferase (EC 2.3.1.117), encoded by ego:BBD34_18790.
- tetrahydrodipicolinate + NAD ⇌ Dihydrodipicolinate + NADH + H+ in the cytosol. (S)-2,3,4,5-tetrahydropyridine-2,6-dicarboxylate:NAD(P)+ oxidoreductase (EC 1.3.1.26), encoded by ego:BBD34_11095 or elb:VO54_01097 or elz:FCS00_15190.
- NADP + tetrahydrodipicolinate ⇌ NADPH + H+ + Dihydrodipicolinate in the cytosol. (S)-2,3,4,5-tetrahydropyridine-2,6-dicarboxylate:NAD(P)+ oxidoreductase (EC 1.3.1.26), encoded by ego:BBD34_11095 or elb:VO54_01097 or elz:FCS00_15190.
- H2O + Acetyl-CoA + tetrahydrodipicolinate ⇌ L-2-Acetamido-6-oxopimelate + CoA in the cytosol. Acetyl-CoA:L-2,3,4,5-tetrahydrodipicolinate N2-acetyltransferase (EC 2.3.1.89), encoded by scv:A4G25_02275.